Membrane bioenergetics in Kaistia soli DSM 19436
Subsystem of EMBL GEMs Kaistia soli DSM 19436, a genome-scale metabolic model of Kaistia soli DSM 19436. It holds 3 reactions and 1 gene.
The model file names no subsystems; reactions are grouped by the subsystem or pathway that their identifiers have in BiGG, VMH, KEGG or MetaCyc, so a group may be only a fragment of its pathway.

1. FMN reductase  NADPH dependent (FMNRy)
   FMN + H+ + NADPH -> NADP+ + Flavin mononucleotide reduced  (cytosol)

2. NADH dehydrogenase  Menaquinone 7  no proton (NADH4)
   H+ + NADH + Menaquinone 7 -> NAD+ + Menaquinol 7  (cytosol)
   Genes: WP_073057929.1

3. Nitrate reductase (NTR3B)
   2 H+ [cytosol] + Nitrate [cytosol] + Menaquinol 7 [cytosol] -> H2O [cytosol] + Nitrite [cytosol] + 2 H+ [extracellular space] + Menaquinone 7 [cytosol]